MapMan bin: Carbohydrate metabolism > starch metabolism > biosynthesis > starch branching enzyme
Species: Aegilops tauschii
Database: MapMan bin assignment (PLAZA 5.0)
Identifier: 3.2.2.5
Parent bin: Carbohydrate metabolism > starch metabolism > biosynthesis

Genes assigned to this bin (4):
AET2Gv20664800, AET2Gv20703800, AET7Gv20855800, AET7Gv21320400
